mRNA surveillance pathway - Contarinia nasturtii (swede midge)
KEGG pathway cns03015
Organism: Contarinia nasturtii (swede midge) (Eukaryotes > Animals > Insects > Diptera)
Genes are placed on KEGG's reference pathway by orthology. The organism may not use every step.
Class: Genetic Information Processing > Translation

[Interactions and regulation (reference wiring, genes placed by orthology)]
Key: -> activation, -| inhibition, => induced expression, =| repressed expression, --- binding, -+- dissociation, ..> indirect effect, -/- lost interaction, ... state change.
Cbp80 --- Cbp20; Upf1
Cpsf5 --- Cpsf6
cbc --- Pcf11
the complex of Fip1 + Cpsf73 + CPSF2 + CPSF1 + Clp --- the complex of Wdr33 + Wdr82/116340845 [WDR82]/116341047 [WDR82] + 116346670 [PPP1C]/116348905 [PPP1C] + Ssu72
sbr --- 116345582 [NXT1_2]/116346207 [NXT1_2]
Sym --- the complex of CstF50 + 116346657 [CSTF2]/116346674 [CSTF2] + su(f)
Hrb27C/Rbp6/msi --- pAbp
eRF1 --- the complex of Upf1 + Upf2 + 116342987 [UPF3]
the complex of Upf1 + Upf2 + 116342987 [UPF3] --- eRF3
eRF3 --- pAbp
nonC --- mts group (mts, tws, wdb, wrd, Pp2A-29B, 116339452 [PPP2R3], 116342731 [PPP2R3])
nonC -> Upf1 (phosphorylation, binding/association)
mts group --- Smg5
Smg5 --- Upf1
HBS1 --- pelo

[Genes]
Cbp80 (116342819): nuclear cap-binding protein subunit 1 [K12882]
Cbp20 (116344633): nuclear cap-binding protein subunit 2 [K12883]
116342987: regulator of nonsense transcripts 3B-like [K14328]
tsu (116350774): RNA-binding protein 8A [K12876]
mago (116342486): protein mago nashi [K12877]
btz (116345258): protein CASC3 isoform X1 [K14323]
116338883: eukaryotic initiation factor 4A-III [K13025; EC 5.6.2.7]
Bin1 (116339748): histone deacetylase complex subunit SAP18 [K14324]
Pnn (116337398): pinin [K13114]
Acn (116342148): apoptotic chromatin condensation inducer in the nucleus [K12875]
Ref1 (116347903): aly/REF export factor 2 [K12881]
116350449: THO complex subunit 4-like [K12881]
116350452: THO complex subunit 4-like [K12881]
116350453: THO complex subunit 4-like [K12881]
116343417: aly/REF export factor 2-like [K12881]
Dbp80 (116342084): DEAD-box helicase Dbp80 [K18655; EC 5.6.2.7]
sbr (116342910): nuclear RNA export factor 1 [K14284]
116345582: NTF2-related export protein-like [K14285]
116346207: NTF2-related export protein-like [K14285]
Hel25E (116338322): ATP-dependent RNA helicase WM6 [K12812; EC 5.6.2.7]
116346620: spliceosome RNA helicase DDX39B-like [K12812; EC 5.6.2.7]
116347828: ATP-dependent RNA helicase DDX39A-like [K12812; EC 5.6.2.7]
116351045: ATP-dependent RNA helicase WM6-like [K12812; EC 5.6.2.7]
Pym (116345646): partner of Y14 and mago isoform X1 [K14294]
Srrm1 (116339825): serine/arginine repetitive matrix protein 1 [K13171]
mRNA-cap (116347166): mRNA-capping enzyme [K13917; EC 2.7.7.50, 3.6.1.74]
116351382: mRNA-capping enzyme-like [K13917; EC 2.7.7.50, 3.6.1.74]
caz (116342480): RNA-binding protein cabeza isoform X1 [K13098]
TBPH (116346362): TAR DNA-binding protein 43 [K23600]
116350109: uncharacterized protein LOC116350109 isoform X1 [K23600]
Pabp2 (116340746): polyadenylate-binding protein 2 isoform X1 [K14396]
Cpsf5 (116349817): cleavage and polyadenylation specificity factor subunit 5 [K14397]
Cpsf6 (116349874): cleavage and polyadenylation specificity factor subunit CG7185 isoform X1 [K14398]
hrg (116340261): poly(A) polymerase type 3 [K14376; EC 2.7.7.19]
cbc (116338706): protein CLP1 homolog [K14399; EC 2.7.1.78]
Pcf11 (116339354): uncharacterized protein LOC116339354 isoform X1 [K14400]
CPSF1 (116341191): cleavage and polyadenylation specificity factor subunit 1 [K14401]
CPSF2 (116346363): probable cleavage and polyadenylation specificity factor subunit 2 [K14402]
Cpsf73 (116342142): cleavage and polyadenylation specificity factor 73 [K14403; EC 3.1.27.-]
Clp (116350018): cleavage and polyadenylation specificity factor subunit 4 [K14404]
Fip1 (116349956): pre-mRNA 3'-end-processing factor FIP1 [K14405]
Wdr33 (116349847): uncharacterized protein LOC116349847 [K15542]
116340845: WD repeat-containing protein 82-B-like [K14962]
116341047: WD repeat-containing protein 82-like [K14962]
Wdr82 (116341741): WD repeat-containing protein 82 [K14962]
116346670: serine/threonine-protein phosphatase alpha-2 isoform isoform X1 [K06269; EC 3.1.3.16]
116348905: serine/threonine-protein phosphatase PP1-beta catalytic subunit-like isoform X1 [K06269; EC 3.1.3.16]
Ssu72 (116350601): RNA polymerase II subunit A C-terminal domain phosphatase SSU72 [K15544; EC 3.1.3.16]
CstF50 (116342423): cleavage stimulation factor subunit 1 [K14406]
116346657: cleavage stimulation factor subunit 2-like [K14407]
116346674: cleavage stimulation factor subunit 2-like [K14407]
su(f) (116349098): protein suppressor of forked [K14408]
Sym (116343009): symplekin [K06100]
Hrb27C (116337142): heterogeneous nuclear ribonucleoprotein 27C isoform X1 [K14411]
Rbp6 (116347033): RNA-binding protein Musashi homolog Rbp6 [K14411]
msi (116350827): nuclear polyadenylated RNA-binding protein 4 [K14411]
pAbp (116337893): polyadenylate-binding protein [K13126]
eRF1 (116352485): eukaryotic peptide chain release factor subunit 1 [K03265]
eRF3 (116343975): eukaryotic peptide chain release factor GTP-binding subunit ERF3A [K03267]
Upf1 (116350687): regulator of nonsense transcripts 1 homolog [K14326; EC 5.6.2.5, 5.6.2.3]
Upf2 (116341861): regulator of nonsense transcripts 2 [K14327]
nonC (116344534): serine/threonine-protein kinase Smg1 [K08873; EC 2.7.11.1]
Smg5 (116339568): protein SMG5 isoform X1 [K11125]
mts (116340678): serine/threonine-protein phosphatase PP2A [K04382; EC 3.1.3.16]
Pp2A-29B (116349909): serine/threonine-protein phosphatase PP2A 65 kDa regulatory subunit [K03456]
tws (116346803): protein phosphatase PP2A 55 kDa regulatory subunit isoform X1 [K04354]
116339452: uncharacterized protein LOC116339452 [K11583]
116342731: serine/threonine-protein phosphatase 2A regulatory subunit B'' subunit gamma-like [K11583]
wdb (116347163): serine/threonine-protein phosphatase 2A 56 kDa regulatory subunit epsilon isoform [K11584]
wrd (116342369): serine/threonine-protein phosphatase 2A 56 kDa regulatory subunit gamma isoform isoform X1 [K11584]
HBS1 (116339604): HBS1-like protein [K14416]
pelo (116343725): protein pelota [K06965]
